16bestgem Dictyota dichotoma MALE: sphingolipid biosynthesis (plants)
Organism: Dictyota dichotoma
5 reactions and 11 genes.

reaction | equation | compartment | EC | gene rule | PMID
RXN-7798: ceramide II desaturase | a (C18)-phytoceramide + dioxygen + 2 a ferrocytochrome b5 + 2 H+ → an (8E)-4-hydroxysphing-8-enine ceramide + 2 a ferricytochrome b5 + 2 H2O | cytosol | - | D_dichotoma_M_contig219_7270_1 | -
SERINE-C-PALMITOYLTRANSFERASE-RXN: Palmitoyl-CoA:L-serine C-palmitoyltransferase (decarboxylating) | palmitoyl-CoA + L-serine + H+ → 3-dehydrosphinganine + CO2 + CoA | cytosol | - | (D_dichotoma_M_contig496_15183_1) or (D_dichotoma_M_contig1461_3364_1) | -
3-DEHYDROSPHINGANINE-REDUCTASE-RXN: Sphinganine:NADP+ 3-oxidoreductase | 3-dehydrosphinganine + NADPH + H+ → sphinganine + NADP+ | cytosol | - | (D_dichotoma_M_contig752_18365_1) or (D_dichotoma_M_contig265_9120_1) | -
RXN-7792 | an acyl-CoA + sphinganine → a dihydroceramide + CoA + H+ | cytosol | - | (D_dichotoma_M_contig165_4500_1) or (D_dichotoma_M_contig1736_4966_1) | -
SPHINGANINE-KINASE-RXN: ATP:sphinganine 1-phosphotransferase | sphinganine + ATP → H+ + sphinganine 1-phosphate + ADP | cytosol | - | (D_dichotoma_M_contig2936_10156_1) or (D_dichotoma_M_contig205_6561_1) or (D_dichotoma_M_contig205_6562_1 and D_dichotoma_M_contig205_6561_1 and D_dichotoma_M_contig2_6288_1) or (D_dichotoma_M_contig205_6562_1 and D_dichotoma_M_contig205_6561_1) | -